# RNA processing > pre-mRNA splicing > U2-type-intron-specific major spliceosome > U1 small nuclear ribonucleoprotein particle (snRNP) > protein factor (U1C)

Organism: Acer truncatum
Source: MapMan bin assignment (PLAZA 5.0)

Genes assigned to this bin (1):
- Atru.chr5.1287

Identifier: 16.2.1.1.3
Parent bin: RNA processing > pre-mRNA splicing > U2-type-intron-specific major spliceosome > U1 small nuclear ribonucleoprotein particle (snRNP)
